A KEGG organism pathway
Organism: Corynebacterium genitalium (Prokaryotes > Bacteria > Actinomycetota > Corynebacterium)
The steps and any description are KEGG's general ones. This genome's genes are matched to them by orthology.

Reaction sequence 1
1. Pyruvate => (S)-2-Acetolactate. (S)-2-Acetolactate + CO2 <=> 2 Pyruvate (R00226, EC 2.2.1.6). Catalysed by acetolactate synthase I/II/III large subunit: KBP53_03675, KBP53_05175; acetolactate synthase I/III small subunit: ilvN (KBP53_05180).
2. (S)-2-Acetolactate <=> 3-Hydroxy-3-methyl-2-oxobutanoic acid (R05071, EC 1.1.1.86). Catalysed by ketol-acid reductoisomerase: ilvC (KBP53_05185).
3. 3-Hydroxy-3-methyl-2-oxobutanoic acid <=> (R)-2,3-Dihydroxy-3-methylbutanoate. (R)-2,3-Dihydroxy-3-methylbutanoate + NADP+ <=> 3-Hydroxy-3-methyl-2-oxobutanoic acid + NADPH + H+ (R04440, EC 1.1.1.86). Catalysed by ketol-acid reductoisomerase: ilvC.
Alternative to steps 2-3: (S)-2-Acetolactate => (R)-2,3-Dihydroxy-3-methylbutanoate. (R)-2,3-Dihydroxy-3-methylbutanoate + NADP+ <=> (S)-2-Acetolactate + NADPH + H+ (R04439, EC 1.1.1.86). Catalysed by ketol-acid reductoisomerase: ilvC.
4. (R)-2,3-Dihydroxy-3-methylbutanoate => 3-Methyl-2-oxobutanoic acid. (R)-2,3-Dihydroxy-3-methylbutanoate <=> 3-Methyl-2-oxobutanoic acid + H2O (R04441, EC 4.2.1.9). Catalysed by dihydroxy-acid dehydratase: ilvD (KBP53_05160).
5. 3-Methyl-2-oxobutanoic acid => L-Valine. L-Valine + 2-Oxoglutarate <=> 3-Methyl-2-oxobutanoic acid + L-Glutamate (R01214, EC 2.6.1.42). Catalysed by branched-chain amino acid aminotransferase: KBP53_08005.
6. New starting compound: 2-Oxobutanoate => (S)-2-Aceto-2-hydroxybutanoate. Pyruvate + 2-Oxobutanoate <=> (S)-2-Aceto-2-hydroxybutanoate + CO2 (R08648, EC 2.2.1.6). Catalysed by acetolactate synthase I/II/III large subunit: KBP53_03675, KBP53_05175; acetolactate synthase I/III small subunit: ilvN.
7. (S)-2-Aceto-2-hydroxybutanoate <=> (R)-3-Hydroxy-3-methyl-2-oxopentanoate (R05069, EC 1.1.1.86). Catalysed by ketol-acid reductoisomerase: ilvC.
8. (R)-3-Hydroxy-3-methyl-2-oxopentanoate <=> (R)-2,3-Dihydroxy-3-methylpentanoate. (R)-2,3-Dihydroxy-3-methylpentanoate + NADP+ <=> (R)-3-Hydroxy-3-methyl-2-oxopentanoate + NADPH + H+ (R05068, EC 1.1.1.86). Catalysed by ketol-acid reductoisomerase: ilvC.
9. (R)-2,3-Dihydroxy-3-methylpentanoate => (S)-3-Methyl-2-oxopentanoic acid. (R)-2,3-Dihydroxy-3-methylpentanoate <=> (S)-3-Methyl-2-oxopentanoic acid + H2O (R05070, EC 4.2.1.9). Catalysed by dihydroxy-acid dehydratase: ilvD.
10. (S)-3-Methyl-2-oxopentanoic acid => L-Isoleucine. L-Isoleucine + 2-Oxoglutarate <=> (S)-3-Methyl-2-oxopentanoic acid + L-Glutamate (R02199, EC 2.6.1.42). Catalysed by branched-chain amino acid aminotransferase: KBP53_08005.

Reaction sequence 2
1. 3-Methyl-2-oxobutanoic acid + Acetyl-CoA => alpha-Isopropylmalate. alpha-Isopropylmalate + CoA <=> Acetyl-CoA + 3-Methyl-2-oxobutanoic acid + H2O (R01213, EC 2.3.3.13). Catalysed by 2-isopropylmalate synthase: leuA (KBP53_00760).
2. alpha-Isopropylmalate <=> (2R,3S)-3-Isopropylmalate. alpha-Isopropylmalate <=> 2-Isopropylmaleate + H2O (R03968, EC 4.2.1.33). Catalysed by 3-isopropylmalate/(R)-2-methylmalate dehydratase large subunit: leuC (KBP53_05320); 3-isopropylmalate/(R)-2-methylmalate dehydratase small subunit: leuD (KBP53_05325). Then: (2R,3S)-3-Isopropylmalate <=> 2-Isopropylmaleate + H2O (R04001, EC 4.2.1.33). Catalysed by 3-isopropylmalate/(R)-2-methylmalate dehydratase large subunit: leuC; 3-isopropylmalate/(R)-2-methylmalate dehydratase small subunit: leuD.
3. (2R,3S)-3-Isopropylmalate => 4-Methyl-2-oxopentanoate. (2R,3S)-3-Isopropylmalate + NAD+ <=> (2S)-2-Isopropyl-3-oxosuccinate + NADH + H+ (R04426, EC 1.1.1.85). Catalysed by 3-isopropylmalate dehydrogenase: KBP53_05225. Then: 4-Methyl-2-oxopentanoate + CO2 <=> (2S)-2-Isopropyl-3-oxosuccinate (R01652). Non-enzymatic.

Reaction sequence 3 (genes listed for only part of it)
1. Pyruvate => (R)-2-Methylmalate. Reaction R07399. No gene is listed for this step.
2. (R)-2-Methylmalate => 2-Methylmaleate. (R)-2-Methylmalate <=> 2-Methylmaleate + H2O (R03896, EC 4.2.1.35). Catalysed by 3-isopropylmalate/(R)-2-methylmalate dehydratase large subunit: leuC; 3-isopropylmalate/(R)-2-methylmalate dehydratase small subunit: leuD.
3. 2-Methylmaleate => D-erythro-3-Methylmalate. 2-Methylmaleate + H2O <=> D-erythro-3-Methylmalate (R03898, EC 4.2.1.35). Catalysed by 3-isopropylmalate/(R)-2-methylmalate dehydratase large subunit: leuC; 3-isopropylmalate/(R)-2-methylmalate dehydratase small subunit: leuD.
4. D-erythro-3-Methylmalate => 2-Oxobutanoate. 2-Oxobutanoate + CO2 + NADH + H+ <=> D-erythro-3-Methylmalate + NAD+ (R00994, EC 1.1.1.85). Catalysed by 3-isopropylmalate dehydrogenase: KBP53_05225.

Further reactions
L-Threonine => 2-Oxobutanoate. L-Threonine <=> 2-Oxobutanoate + Ammonia (R00996, EC 4.3.1.19). Catalysed by threonine dehydratase: ilvA (KBP53_07680).
3-Methyl-2-oxobutanoic acid <=> L-Valine. L-Valine + Pyruvate <=> 3-Methyl-2-oxobutanoic acid + L-Alanine (R01215, EC 2.6.1.66). Catalysed by alanine-synthesizing transaminase: KBP53_10405.
L-Leucine <=> 4-Methyl-2-oxopentanoate. L-Leucine + 2-Oxoglutarate <=> 4-Methyl-2-oxopentanoate + L-Glutamate (R01090, EC 2.6.1.42). Catalysed by branched-chain amino acid aminotransferase: KBP53_08005.

Name of this pathway: Valine, leucine and isoleucine biosynthesis - Corynebacterium genitalium
KEGG pathway cgp00290
Class: Metabolism > Amino acid metabolism

Modules complete in this genome
Valine/isoleucine biosynthesis, pyruvate => valine / 2-oxobutanoate => isoleucine (M00019)
Isoleucine biosynthesis, threonine => 2-oxobutanoate => isoleucine (M00570)
Leucine biosynthesis, 2-oxoisovalerate => 2-oxoisocaproate (M00432)
